Organism: Panicum hallii
Source: PhalliiCyc enzyme list, placed on PMN pathways by enzyme name (computationally predicted pathway/genome database)

Reactions in order:
1. L-serine + a tetrahydrofolate <=> glycine + a 5,10-methylenetetrahydrofolate + H2O (EC 2.1.2.1)
   enzyme: 5,10-methylenetetrahydrofolate:glycine hydroxymethyltransferase, encoded by Pahal.5G396300, Pahal.5G072700, Pahal.8G159300, Pahal.3G408800, Pahal.9G095400, Pahal.6G203900
   follows step 3, 6
2. a 5,10-methylenetetrahydrofolate + dUMP => dTMP + a 7,8-dihydrofolate (EC 2.1.1.45)
   enzyme: thymidylate synthase, encoded by Pahal.8G175600
   follows step 4
3. a 7,8-dihydrofolate + NADPH + H+ => a tetrahydrofolate + NADP+ (EC 1.5.1.3)
   enzyme: dihydrofolate reductase, encoded by Pahal.7G170600, Pahal.2G494600, Pahal.8G175600
4. glycine + a tetrahydrofolate + NAD+ => a 5,10-methylenetetrahydrofolate + ammonium + CO2 + NADH (EC 1.4.1.27)
   enzyme: gcv system, encoded by Pahal.1G051200
   follows step 6
5. a 5,10-methylenetetrahydrofolate + H+ + NADH => a 5-methyltetrahydrofolate + NAD+ (EC 1.5.1.20)
   enzyme: 5,10-methylenetetrahydrofolate reductase, encoded by Pahal.9G036800
   follows step 1
6. L-homocysteine + a 5-methyltetrahydrofolate => L-methionine + a tetrahydrofolate (EC 2.1.1.13)
   no enzyme is linked to this step in the database
7. a tetrahydrofolate + ATP + formate <=> an N10-formyltetrahydrofolate + ADP + phosphate (EC 6.3.4.3)
   enzyme: formate:tetrahydropteroylpolyglutamate ligase, encoded by Pahal.2G284400
8. a 5,10-methylenetetrahydrofolate + NADP+ <=> a 5,10-methenyltetrahydrofolate + NADPH (EC 1.5.1.5)
   enzyme: methylenetetrahydrofolate dehydrogenase, encoded by Pahal.3G119800, Pahal.2G230300, Pahal.1G015800
   follows step 1, 4
9. a (6S)-5-formyltetrahydrofolate + ATP => a 5,10-methenyltetrahydrofolate + ADP + phosphate (EC 6.3.3.2)
   enzyme: 5-formyltetrahydrofolate cyclo-ligase, encoded by Pahal.4G347400, Pahal.9G176500, Pahal.2G425700
   follows step 10
10. a 5,10-methenyltetrahydrofolate + H2O => a (6S)-5-formyltetrahydrofolate + H+
   no enzyme is linked to this step in the database
   follows step 8
11. a 5,10-methenyltetrahydrofolate + H2O <=> an N10-formyltetrahydrofolate + H+ (EC 3.5.4.9)
   enzyme: methenyltetrahydrofolate cyclohydrolase, encoded by Pahal.3G119800, Pahal.2G230300, Pahal.1G015800
   follows step 9, 8

Genes (18): Pahal.5G396300, Pahal.5G072700, Pahal.8G159300, Pahal.3G408800, Pahal.9G095400, Pahal.6G203900, Pahal.8G175600, Pahal.7G170600, Pahal.2G494600, Pahal.1G051200, Pahal.9G036800, Pahal.2G284400, Pahal.3G119800, Pahal.2G230300, Pahal.1G015800, Pahal.4G347400, Pahal.9G176500, Pahal.2G425700

This is the pathway folate transformations II

Identifier: PWY-3841
Pathway class: Folate Transformations
Evidence in the reference record: computational

Summary (from the reference record of this pathway):
General information: The formation of the formyl and methyl derivatives of tetrahydrofolate (vitamin B9) (tetrahydrofolate biosynthesis II) directly involved in or representing sidesteps of the biosynthesis of this vital cofactors [PMID 9190084] [PMID 10785666] is displayed in this pathway. Folates are involved in a wide range of key metabolic functions in plants [PMID 11960743] [PMID 12644692] mediating fluxes through C1-pathways with a high demand for methylated compounds such as secondary metabolites [PMID 11337394]. Plants prefer the polyglutamylated forms of folates (compare folate polyglutamylation, folate polyglutamylation II) since the turnover rate of those compounds is markedly increased [PMID 9190084] and meets the high demands for folates as observed in plants [PMID 11960743]. In addition the conjugated forms of folate facilitate the retention of the vitamin within the cell and its subcellular compartments [PMID 1916088]. The plant enzymes involved in this pathway, although essentially catalyzing the same steps, have been found to differ in many regards from their bacterial counterparts [PMID 9190084] [PMID 14745019] [PMID 15500462]. Special information: Folates are tripartite molecules and are made up of pterin, p-aminobenzoate (pPABA) and glutamate moieties. The one-carbon units are either attached to the N-5 of the pterin moietie, to the N-10 of the pPAPA moiety or are brigded in between those two (e.g. 5,10-methenyl or methylene-THF). The different forms of folates are jointly connected and easily convertible into each other through a tight network of reactions (folate transformations I). Most of the enzymes have been identified in plants but some of them such as the formyltetrahydrofolate deformylase, presumably involved in the mutual conversion of tetrahydrofolate and its 10-formyl derivative remain to be demonstrated. Among the many folates (6S)-5-formyl-tetrahydrofolate mono-L-glutamate is the most enigmatic compound involved in the folate biosynthesis. (6S)-5-formyl-tetrahydrofolate mono-L-glutamate is the only folate derivative that does not serve as a cofactor in the C1-metabolism, but it is the most frequent and stable form of folates found in plants [PMID 8480361]. Moreover, (6S)-5-formyl-tetrahydrofolate mono-L-glutamate is known to inhibit most of the folate dependent enzymes at physiological concentrations. The biological role of this compound is still poorly understood but it has been discussed as factor involved in the regulation of essential biosynthetic steps such as the formation of serine during photorespiration [PMID 15888445] [PMID 12207015]. The complete set of folate enzymes is only present in mitochondria. However, the recent discovery that folylpolyglutamate synthases are present in cytosol, mitochondria and plastids with each of them encoded by a different gene in Arabidopsis thaliana [PMID 11752472] points to the fact that at least parts of the pathway can be carried out independently in those compartments. Interestingly, the enzyme hydrolyzing the polyglutamylated folates (γ-glutamyl hydrolase) has been found to be an extracellular enzyme in plants [PMID 8912628]. Consequently, the transport and exact conversion of folates and their derivatives within the different cell compartments and their regulation pattern remains to be clarified before successfully attempting the endeavor to genetically engineer this pathway.
